EMBL GEMs Janibacter melonis CD11 4: Tyrosine metabolism
Organism: Janibacter melonis CD11 4
7 reactions and 5 genes.
The model file names no subsystems; reactions are grouped by the subsystem or pathway that their identifiers have in BiGG, VMH, KEGG or MetaCyc, so a group may be only a fragment of its pathway.

reaction | equation | compartment | EC | gene rule | PMID
34HPPOR: 4 Hydroxyphenylpyruvateoxygen oxidoreductase | 3-(4-Hydroxyphenyl)pyruvate + O2 -> CO2 + Homogentisate | cytosol | 1.13.11.27 | WP_068273631.1 | -
HGNTOR: Homogentisateoxygen 1 2 oxidoreductase  decyclizing | O2 + Homogentisate -> H+ + 4 Maleylacetoacetate | cytosol | 1.13.11.5 | WP_068273652.1 | -
MACACI: Maleylacetoacetate isomerase | 4 Maleylacetoacetate -> 4 Fumarylacetoacetate | cytosol | 5.2.1.2 | - | -
FUMAC: Fumarylacetoacetase | H2O + 4 Fumarylacetoacetate -> Acetoacetate + Fumarate + H+ | cytosol | 3.7.1.2 | WP_068273646.1 | -
5CM2HMUDI: 5 carboxymethyl 2 hydroxymuconate delta isomerase | 5-Carboxymethyl-2-hydroxymuconate -> 5-Carboxy-2-oxohept-3-enedioate | cytosol | 5.3.3.10 | - | -
HHDDI: 2-hydroxyhepta-2,4-diene-1,7-dioate isomerase | 2-Hydroxyhepta-2-4-dienedioate <-> 2-Oxohept-3-ene-1,7-dioate | cytosol | - | WP_068274523.1 | -
OHEDH: 2-oxo-hept-3-ene-1,7-dioate hydratase | H2O + 2-Oxohept-3-ene-1,7-dioate -> 2,4-Dihydroxyhept-2-enedioate | cytosol | 4.2.1.- | WP_068270936.1 | -

Genes: WP_068273631.1, WP_068273646.1, WP_068273652.1, WP_068274523.1, WP_068270936.1